Chlorocyclohexane and chlorobenzene degradation - Actinoplanes sp. SE50
KEGG pathway acts00361
Organism: Actinoplanes sp. SE50 (Prokaryotes > Bacteria > Actinomycetota > Actinoplanes)
The steps and any description are KEGG's general ones. This genome's genes are matched to them by orthology.
Class: Metabolism > Xenobiotics biodegradation and metabolism

[Reactions]
- 2,5-Dichloro-carboxymethylenebut-2-en-4-olide => 2,5-Dichloro-4-oxohex-2-enedioate. 2,5-Dichloro-carboxymethylenebut-2-en-4-olide + H2O <=> 2,5-Dichloro-4-oxohex-2-enedioate (R06835, EC 3.1.1.45). Catalysed by carboxymethylenebutenolidase: ACWT_4182.
- cis-2-Chloro-4-carboxymethylenebut-2-en-1,4-olide => 2-Chloromaleylacetate. cis-2-Chloro-4-carboxymethylenebut-2-en-1,4-olide + H2O <=> 2-Chloromaleylacetate (R05511, EC 3.1.1.45). Catalysed by carboxymethylenebutenolidase: ACWT_4182.
- trans-4-Carboxymethylenebut-2-en-4-olide => 2-Maleylacetate. trans-4-Carboxymethylenebut-2-en-4-olide + H2O <=> 2-Maleylacetate (R06838, EC 3.1.1.45). Catalysed by carboxymethylenebutenolidase: ACWT_4182.
- cis-4-Carboxymethylenebut-2-en-4-olide => 2-Maleylacetate. cis-4-Carboxymethylenebut-2-en-4-olide + H2O <=> 2-Maleylacetate (R03893, EC 3.1.1.45). Catalysed by carboxymethylenebutenolidase: ACWT_4182.
- Protoanemonin => cis-Acetylacrylate. Protoanemonin + H2O <=> cis-Acetylacrylate (R05510, EC 3.1.1.45). Catalysed by carboxymethylenebutenolidase: ACWT_4182.
- 2,3,5-Trichlorodienelactone => 2,3,5-Trichloromaleylacetate. 2,3,5-Trichlorodienelactone + H2O <=> 2,3,5-Trichloromaleylacetate (R09136, EC 3.1.1.45). Catalysed by carboxymethylenebutenolidase: ACWT_4182.
